MapMan bin: RNA processing > mRNA silencing > miRNA pathway > miRNA biogenesis > DCL1-HYL1 miRNA biogenesis complex > endoribonuclease component DCL1
Species: Physcomitrium patens
Database: MapMan bin assignment (MapMan store resource 542)
Identifier: 16.5.2.1.1.1
Parent bin: RNA processing > mRNA silencing > miRNA pathway > miRNA biogenesis > DCL1-HYL1 miRNA biogenesis complex

Genes assigned to this bin (2):
- pp3c1_24950v3.1
- pp3c2_15900v3.1
